Clusters of the STRING functional association network
Organism: Methanobrevibacter smithii ATCC 35061
Each line gives the genes, then the name.

Msm_1510, Msm_1511, MSM_RS07585, MSM_RS07590, MSM_RS07595 -> Mixed, incl. Gfo/Idh/MocA-like oxidoreductase, N-terminal, and Aminotransferase class-V, pyridoxal-phosphate binding site
glmM, MSM_RS04360, MSM_RS07730, MSM_RS07735, MSM_RS07740, glmS, MSM_RS07770 -> Mixed, incl. GlmS/AgaS, SIS domain 1, and Phosphoglucosamine mutase activity
MSM_RS01140, MSM_RS01145, ubiX, MSM_RS01160, MSM_RS06495 -> Mixed, incl. Prenyltransferase activity, and Ubiquinone metabolic process
MSM_RS00640, hmgA, dmpI, MSM_RS04335, MSM_RS06445, MSM_RS06450, MSM_RS06455, MSM_RS06460, cfbA, MSM_RS06475, amrS, Msm_1434, MSM_RS07225, amrB, mvk, MSM_RS07245, fni, rnj, idsA, MSM_RS07265, MSM_RS07825 -> Mixed, incl. Terpenoid backbone biosynthesis, and CbiX
hmgA, MSM_RS04335, amrS, Msm_1434, amrB, mvk, MSM_RS07245, fni, rnj, idsA, MSM_RS07265, MSM_RS07825 -> Mixed, incl. Terpenoid backbone biosynthesis, and 5-3 exonuclease activity
mvk, MSM_RS07245, fni, rnj, idsA -> Isoprenoid metabolic process
MSM_RS06445, MSM_RS06450, MSM_RS06455, MSM_RS06460, cfbA, MSM_RS06475 -> Mixed, incl. CbiX, and Lipid catabolic process
MSM_RS01340, MSM_RS01420, MSM_RS01425, MSM_RS01430, MSM_RS01465, MSM_RS01470, MSM_RS01475, MSM_RS01480, MSM_RS01485, MSM_RS01490, MSM_RS02820, pstB, pstA, pstC, MSM_RS02840, MSM_RS02845, MSM_RS02850, MSM_RS04015, MSM_RS04020, MSM_RS04025, bsh, MSM_RS04985, MSM_RS04990, MSM_RS04995, MSM_RS05000, MSM_RS05145, MSM_RS05155, MSM_RS05160, MSM_RS05165, MSM_RS05170, MSM_RS05245, MSM_RS05260, MSM_RS05490, MSM_RS05495, MSM_RS05500, MSM_RS05505, uppP, MSM_RS06130, MSM_RS07150, MSM_RS07155, MSM_RS07160, ppk, MSM_RS07385, MSM_RS07390, MSM_RS07400, MSM_RS07405, MSM_RS07930 -> Mixed, incl. MetI-like superfamily, and Anion transport
MSM_RS01340, MSM_RS01420, MSM_RS01425, MSM_RS01430, MSM_RS01465, MSM_RS01470, MSM_RS01475, MSM_RS01480, MSM_RS01485, MSM_RS01490, MSM_RS02820, pstB, pstA, pstC, MSM_RS02840, MSM_RS02845, MSM_RS02850, MSM_RS04015, MSM_RS04020, MSM_RS04025, bsh, MSM_RS04985, MSM_RS04990, MSM_RS04995, MSM_RS05000, uppP, MSM_RS06130, MSM_RS07150, MSM_RS07155, MSM_RS07160, ppk, MSM_RS07385, MSM_RS07930 -> Mixed, incl. MetI-like superfamily, and Phosphate ion transport
MSM_RS01340, MSM_RS01420, MSM_RS01425, MSM_RS01430, MSM_RS01465, MSM_RS01470, MSM_RS01475, MSM_RS01480, MSM_RS01485, MSM_RS01490, MSM_RS04015, MSM_RS04020, MSM_RS04025, bsh, MSM_RS04985, MSM_RS04990, MSM_RS04995, MSM_RS05000, uppP, MSM_RS06130, MSM_RS07385, MSM_RS07930 -> Mixed, incl. MetI-like superfamily, and ABC transporter-like, conserved site
MSM_RS01340, MSM_RS01465, MSM_RS01470, MSM_RS01475, MSM_RS01480, MSM_RS01485, MSM_RS01490, bsh, MSM_RS04985, MSM_RS04990, MSM_RS04995, MSM_RS05000, MSM_RS06130 -> Mixed, incl. Quorum sensing, and Receptor
MSM_RS01470, MSM_RS01475, MSM_RS01480, MSM_RS01485, MSM_RS01490 -> Latent infection - Other responses of Mtb to phagocytosis, and Quorum sensing
MSM_RS01340, bsh, MSM_RS04985, MSM_RS04990, MSM_RS04995, MSM_RS05000 -> Mixed, incl. Receptor, and Methyltransferase domain
MSM_RS04015, MSM_RS04020, MSM_RS04025, uppP, MSM_RS07930 -> Amino acid transport, and Undecaprenyl-diphosphatase activity
MSM_RS02820, pstB, pstA, pstC, MSM_RS02840, MSM_RS02845, MSM_RS02850, MSM_RS07150, MSM_RS07155, MSM_RS07160, ppk -> Mixed, incl. Phosphate ion transport, and MamQ/LemA
MSM_RS02820, pstB, pstA, pstC, MSM_RS02840 -> Phosphate ion transport
MSM_RS05145, MSM_RS05155, MSM_RS05160, MSM_RS05165, MSM_RS05170, MSM_RS05245, MSM_RS05260, MSM_RS05490, MSM_RS05495, MSM_RS05500, MSM_RS05505 -> Mixed, incl. Potassium ion transmembrane transport, and DDE transposase sub-family
MSM_RS05245, MSM_RS05260, MSM_RS05490, MSM_RS05495, MSM_RS05500, MSM_RS05505 -> Mixed, incl. Potassium ion transmembrane transport, and DDE transposase sub-family
MSM_RS05145, MSM_RS05155, MSM_RS05160, MSM_RS05165, MSM_RS05170 -> Mixed, incl. Anion:anion antiporter activity, and Cation homeostasis
rpl15e, rpl10, rps3ae, rpl2, rpl18e, rps2 -> Mixed, incl. Ribosomal protein L18e/L15P, and Ribosomal protein L23/L15e core domain superfamily
hdrA, hdrB, hdrC, MSM_RS00660, MSM_RS01510, MSM_RS01600, MSM_RS02135, mer, MSM_RS02780, hmd, MSM_RS03020, mtrH, MSM_RS03610, fwdF, MSM_RS04240, MSM_RS04255, MSM_RS04260, MSM_RS04365, mcrA, mcrG, mcrB, MSM_RS05030, MSM_RS05035, MSM_RS05040, MSM_RS05055, MSM_RS05060, MSM_RS05065, mtrG, mtrF, mtrA, mtrB, mtrC, mtrD, mtrE, mcrC, mcrD, MSM_RS05325, ftr, frhB, frhG, frhD, frhA, mtd, MSM_RS06740, MSM_RS06750, MSM_RS07025, fdhF, MSM_RS07070, MSM_RS07085, MSM_RS07095, MSM_RS07100, MSM_RS07105, MSM_RS07110, MSM_RS07115, MSM_RS07350, MSM_RS07355, MSM_RS07360, MSM_RS07425, mfnB, mch -> Methane metabolism
hdrA, hdrB, hdrC, MSM_RS00660, MSM_RS01600, mer, hmd, mtrH, mcrA, mcrG, mcrB, MSM_RS05030, MSM_RS05035, MSM_RS05040, mtrG, mtrF, mtrA, mtrB, mtrC, mtrD, mtrE, mcrC, mcrD, frhB, frhG, frhD, frhA, mtd, MSM_RS06740, fdhF, MSM_RS07070, MSM_RS07350, MSM_RS07355, MSM_RS07360 -> Methanogenesis, and Chlorophyll metabolic process
hdrA, hdrB, hdrC, mtrH, mcrA, mcrG, mcrB, MSM_RS05030, MSM_RS05035, MSM_RS05040, mtrG, mtrF, mtrA, mtrB, mtrC, mtrD, mtrE, mcrC, mcrD, MSM_RS06740, fdhF, MSM_RS07070, MSM_RS07350, MSM_RS07355, MSM_RS07360 -> Methanogenesis, and Formate dehydrogenase complex
mtrH, mcrA, mcrG, mcrB, mtrG, mtrF, mtrA, mtrB, mtrC, mtrD, mtrE, mcrC, mcrD -> Methanogenesis
mtrH, mtrG, mtrA, mtrB, mtrC, mtrD, mtrE -> Tetrahydromethanopterin S-methyltransferase activity
mcrA, mcrG, mcrC, mcrD, mcrB -> Alkylthioltransferase activity
hdrA, hdrB, hdrC, MSM_RS05030, MSM_RS05035, MSM_RS05040, MSM_RS06740, fdhF, MSM_RS07070, MSM_RS07350, MSM_RS07355, MSM_RS07360 -> Mixed, incl. CoB--CoM heterodisulfide reductase activity, and Methyl-viologen-reducing hydrogenase, delta subunit
hdrB, hdrC, MSM_RS05030, MSM_RS05035, MSM_RS05040 -> CoB--CoM heterodisulfide reductase activity, and NADH metabolic process
MSM_RS06740, fdhF, MSM_RS07070, MSM_RS07350, MSM_RS07355, MSM_RS07360 -> Formate dehydrogenase complex, and Molybdopterin oxidoreductase Fe4S4 domain
MSM_RS00660, mer, frhB, frhG, frhD -> Coenzyme F420 hydrogenase activity, and Peptidase A31 family
MSM_RS01510, MSM_RS02135, MSM_RS02780, MSM_RS03020, MSM_RS03610, fwdF, MSM_RS04240, MSM_RS04255, MSM_RS04260, MSM_RS04365, MSM_RS05325, ftr, MSM_RS06750, MSM_RS07025, MSM_RS07085, MSM_RS07095, MSM_RS07100, MSM_RS07105, MSM_RS07110, MSM_RS07115, MSM_RS07425, mfnB, mch -> Methane metabolism, and Pteridine-containing compound metabolic process
MSM_RS01510, MSM_RS02135, MSM_RS02780, MSM_RS03020, MSM_RS03610, MSM_RS04240, MSM_RS04255, MSM_RS04260, MSM_RS04365, MSM_RS05325, ftr, MSM_RS06750, MSM_RS07425, mfnB, mch -> Mixed, incl. FTR, proximal lobe, and ATP-grasp fold, PylC-type
MSM_RS01510, MSM_RS02135, MSM_RS02780, MSM_RS03020, MSM_RS04255, MSM_RS04260, ftr, MSM_RS07425, mfnB, mch -> Mixed, incl. FTR, proximal lobe, and ATP-grasp fold, PylC-type
MSM_RS01510, MSM_RS02135, ftr, MSM_RS07425, mch -> FTR, proximal lobe, and ATP-grasp fold, PylC-type
MSM_RS02780, MSM_RS03020, MSM_RS04255, MSM_RS04260, mfnB -> Mixed, incl. Methanofuran metabolic process, and ATP-grasp fold, PylC-type
rps24e, rpl24e, rpl18a, rpl31e, MSM_RS03660, rpl18, rpl19e, rpl30e, rpl44e, rpl21e, rpl37ae -> Mixed, incl. Large ribosomal subunit rRNA binding, and Translation protein SH3-like domain superfamily
fwdF, MSM_RS07095, MSM_RS07100, MSM_RS07105, MSM_RS07110, MSM_RS07115 -> Formylmethanofuran dehydrogenase activity, and 4Fe-4S dicluster domain
MSM_RS00430, MSM_RS00760, mmp10, MSM_RS05860, MSM_RS06170, MSM_RS07535 -> Mixed, incl. Thiamine-phosphate kinase activity, and Winged helix-turn-helix DNA-binding
rps24e, rpl31e, rpl18, rpl19e, rpl30e, rpl44e -> Mixed, incl. Cytosolic ribosome, and Nucleotide-binding alpha-beta plait domain superfamily
mtxX, MSM_RS03220, MSM_RS04030, MSM_RS04035, MSM_RS04040, MSM_RS04045, MSM_RS04050, mmp3, MSM_RS04060, MSM_RS04065, cfbE, atwA, MSM_RS05140, MSM_RS05715, cfbD, mmp11, MSM_RS08040, cfbC -> Mixed, incl. Uncharacterized protein conserved in archaea (DUF2112), and Nitrogen fixation
